AGORA2 Neisseria mucosa C102: Glycolysis/gluconeogenesis
Organism: Neisseria mucosa C102
28 reactions and 42 genes.
Reactions are grouped by the subsystem they have in other AGORA2 strains.

reaction | equation | compartment | EC | gene rule | PMID
alpha-D-Hexose 1-phosphate 1,6-phosphomutase | alpha-D-Hexose 1-phosphate <-> alpha-D-Hexose 6-phosphate | cytoplasm | - | HMPREF0604_RS05210 or WP_003747468.1 | -
alcohol dehydrogenase (ethanol) | Ethanol + NAD+ <-> Acetaldehyde + H+ + NADH | cytoplasm | 1.1.1.1, 1.1.1.71 | WP_003745786.1 or HMPREF0604_RS00720 or HMPREF0604_RS00990 or HMPREF0604_RS07095 or WP_003745786.1 or HMPREF0604_RS00720 or HMPREF0604_RS00990 or HMPREF0604_RS07095 | -
Aldehyde Dehydrogenase (Acetaldehyde, NAD) | Acetaldehyde + H2O + NAD+ -> Acetate + 2 H+ + NADH | cytoplasm | 1.2.1.3, 1.2.1.5 | WP_003749307.1 or WP_003747279.1 or HMPREF0604_RS00985 or WP_003745888.1 | -
aldehyde dehydrogenase D glyceraldehyde NAD | D-Glyceraldehyde + H2O + NAD+ -> D-glycerate + 2 H+ + NADH | cytoplasm | - | WP_003747279.1 or WP_003749307.1 or HMPREF0604_RS00985 or WP_003745888.1 | -
Enolase | D-Glycerate 2-phosphate <-> H2O + Phosphoenolpyruvate | cytoplasm | 4.2.1.11 | 435832.3.406_3.peg | -
Pyruvate Kinase | ADP + H+ + Phosphoenolpyruvate -> ATP + Pyruvate | cytoplasm | 2.7.1.40 | 435832.3.2024_36.peg | -
L-Lactate Dehydrogenase | L-lactate + NAD+ <-> H+ + NADH + Pyruvate | cytoplasm | 1.1.1.27 | HMPREF0604_RS02640 or HMPREF0604_RS02640 | -
phosphoenolpyruvate synthase | ATP + H2O + Pyruvate -> AMP + 2 H+ + Phosphoenolpyruvate + phosphate | cytoplasm | 2.7.9.2 | HMPREF0604_RS05120 or WP_003747437.1 | -
Glucose-1-phosphatase | D-Glucose 1-phosphate + H2O <-> D-glucose + phosphate | cytoplasm | 3.1.3.10 | WP_003746068.1 or HMPREF0604_RS01500 | -
Hexokinase (D-Glucose:ATP) | ATP + D-glucose -> ADP + D-Glucose 6-phosphate + H+ | cytoplasm | 2.7.1.1, 2.7.1.2 | HMPREF0604_RS00600 or WP_003745741.1 | -
alpha-D-Glucose 6-phosphate ketol-isomerase | D-Glucose 6-phosphate <-> beta-D-glucose 6-phosphate | cytoplasm | 5.3.1.9 | HMPREF0604_RS07405 or WP_003745746.1 or HMPREF0604_RS00610 or WP_003748348.1 | -
beta-D-Glucose 6-phosphate ketol-isomerase | beta-D-glucose 6-phosphate <-> D-Fructose 6-phosphate | cytoplasm | 5.3.1.9 | HMPREF0604_RS07405 or WP_003745746.1 or HMPREF0604_RS00610 or WP_003748348.1 | -
Phosphofructokinase | ATP + D-Fructose 6-phosphate -> ADP + D-Fructose 1,6-bisphosphate + H+ | cytoplasm | 2.7.1.11 | - | -
Fructose-Bisphosphate Aldolase | D-Fructose 1,6-bisphosphate <-> Dihydroxyacetone phosphate + Glyceraldehyde 3-phosphate | cytoplasm | 4.1.2.13 | 435832.3.1593_5.peg | -
Triose-Phosphate Isomerase | Dihydroxyacetone phosphate <-> Glyceraldehyde 3-phosphate | cytoplasm | 5.3.1.1 | 435832.3.1409_45.peg | -
Glyceraldehyde-3-Phosphate Dehydrogenase | Glyceraldehyde 3-phosphate + NAD+ + phosphate <-> 3-Phospho-D-glyceroyl phosphate + H+ + NADH | cytoplasm | 1.2.1.12, 1.2.1.59 | 435832.3.1228_11.peg | -
Diphosphoglyceromutase | 3-Phospho-D-glyceroyl phosphate <-> 2,3-bisphosphonato-D-glycerate(5-) + H+ | cytoplasm | 5.4.2.4 | HMPREF0604_RS04235 | -
D-Glyceraldehyde-3-phosphate:NADP+ oxidoreductase(phosphorylating) | Glyceraldehyde 3-phosphate + NADP+ + phosphate <-> 3-Phospho-D-glyceroyl phosphate + H+ + NADPH | cytoplasm | 1.2.1.13, 1.2.1.59 | 435832.3.1439_15.peg | -
Phosphoglycerate Kinase | 3-Phospho-D-glycerate + ATP <-> 3-Phospho-D-glyceroyl phosphate + ADP | cytoplasm | 2.7.2.3 | 435832.3.1181_30.peg | -
Fructose-Bisphosphatase | D-Fructose 1,6-bisphosphate + H2O -> D-Fructose 6-phosphate + phosphate | cytoplasm | 3.1.3.11 | 435832.3.909_8.peg | -
Glucose-6-Phosphate Isomerase | D-Glucose 6-phosphate <-> D-Fructose 6-phosphate | cytoplasm | 5.3.1.9 | 435832.3.134_27.peg or 435832.3.1561_27.peg | -
phosphoglucomutase | beta D-Glucose 1-phosphate <-> beta-D-glucose 6-phosphate | cytoplasm | 5.4.2.2 | WP_003747468.1 or HMPREF0604_RS05210 or HMPREF0604_RS05210 or WP_003747468.1 | -
Phosphoglucomutase | D-Glucose 1-phosphate <-> D-Glucose 6-phosphate | cytoplasm | 5.4.2.2, 5.4.2.5, 5.4.2.8 | WP_003747097.1 or HMPREF0604_RS04235 or WP_003747468.1 or HMPREF0604_RS05210 | -
ATPD-glucose 6-phosphotransferase | ATP + beta D-glucose -> ADP + beta-D-glucose 6-phosphate + H+ | cytoplasm | 2.7.1.1 | WP_003745741.1 or HMPREF0604_RS00600 | -
pyruvate dehydrogenase (dihydrolipoamide) reversible | S-Acetyldihydrolipoamide + CoA <-> Acetyl-CoA + dihydrolipoamide | cytoplasm | 2.3.1.12 | HMPREF0604_RS03620 | -
pyruvate dehydrogenase (dihydrolipoamide dehydrogenase) | dihydrolipoamide + NAD+ -> H+ + lipoamide + NADH | cytoplasm | 1.8.1.4 | WP_003746873.1 or HMPREF0604_RS04635 or HMPREF0604_RS00240 or HMPREF0604_RS03625 | -
Phosphofructokinase | ATP + D-Tagatose 6-phosphate -> ADP + H+ + D-Tagatose 1,6-biphosphate | cytoplasm | 2.7.1.11 | HMPREF0604_RS01045 or WP_003745909.1 or WP_003746458.1 | -
Phosphoglycerate Mutase | D-Glycerate 2-phosphate <-> 3-Phospho-D-glycerate | cytoplasm | 5.4.2.1, 5.4.2.11, 5.4.2.12 | 435832.3.1569_33.peg | -